EMBL GEMs Paracoccus aminovorans HPD 2: Nucleotides
Organism: Paracoccus aminovorans HPD 2
4 reactions and 2 genes.
The model file names no subsystems; reactions are grouped by the subsystem or pathway that their identifiers have in BiGG, VMH, KEGG or MetaCyc, so a group may be only a fragment of its pathway.

- DAMP + DATP ⇌ 2 DADP in the cytosol. Adenylate kinase (d form), encoded by WP_062561244.1.
- CMP + CTP ⇌ 2 CDP in the cytosol. Adenylate kinase, encoded by WP_062561244.1.
- CTP + DCMP ⇌ CDP + DCDP in the cytosol. Adenylate kinase, encoded by WP_062561244.1.
- ATP + H+ + Sulfate → Adenosine 5'-phosphosulfate + Diphosphate in the cytosol. Sulfate adenylyltransferase (EC 2.7.7.4), encoded by WP_062562572.1.

Genes: WP_062561244.1, WP_062562572.1